Glycolysis in Mionectes macconnelli

Class: Carbohydrate degradation. Proteins placed by automatic annotation (unreviewed entries).

Sub-pathway: D-glyceraldehyde 3-phosphate and glycerone phosphate from D-glucose
Step 1 of 4: hexokinase (EC 2.7.1.1); glucokinase (EC 2.7.1.2). Genes: Hk1_0 (MIOMAC_R13651, A0A7K5K4B7), Hk1_1 (MIOMAC_R13656, A0A7K5K5X4), Hk2_0 (MIOMAC_R04706, A0A7K5KAM9)
  D-glucose + ATP = D-glucose 6-phosphate + ADP + H(+) [RHEA:17825]
  a D-hexose + ATP = a D-hexose 6-phosphate + ADP + H(+) [RHEA:22740]
  D-fructose + ATP = D-fructose 6-phosphate + ADP + H(+) [RHEA:16125]
Step 1 of 4: hexokinase (EC 2.7.1.1); glucokinase (EC 2.7.1.2); mannokinase (EC 2.7.1.7). Genes: Gck (MIOMAC_R04710, A0A7K5KAN1), Hk2_1 (MIOMAC_R04213, A0A7K5KN34)
  D-glucose + ATP = D-glucose 6-phosphate + ADP + H(+) [RHEA:17825]
  a D-hexose + ATP = a D-hexose 6-phosphate + ADP + H(+) [RHEA:22740]
  D-fructose + ATP = D-fructose 6-phosphate + ADP + H(+) [RHEA:16125]
  D-mannose + ATP = D-mannose 6-phosphate + ADP + H(+) [RHEA:11028]
Step 2 of 4: glucose-6-phosphate isomerase (EC 5.3.1.9). Genes: Gpi (MIOMAC_R12536, A0A7K5JXC8)
  alpha-D-glucose 6-phosphate = beta-D-fructose 6-phosphate [RHEA:11816]
Step 3 of 4: 6-phosphofructokinase (EC 2.7.1.11). Genes: Pfkp (MIOMAC_R07619, A0A7K5JK19), Pfkl_0 (MIOMAC_R03334, A0A7K5JXR2), Pfkl_1 (MIOMAC_R03339, A0A7K5JZH8)
  beta-D-fructose 6-phosphate + ATP = beta-D-fructose 1,6-bisphosphate + ADP + H(+) [RHEA:16109]
Step 4 of 4: fructose-bisphosphate aldolase (EC 4.1.2.13). Genes: Aldoc (MIOMAC_R00601, A0A7K5K857), Aldob (MIOMAC_R08509, A0A7K5KB55)
  beta-D-fructose 1,6-bisphosphate = D-glyceraldehyde 3-phosphate + dihydroxyacetone phosphate [RHEA:14729]

Sub-pathway: D-glyceraldehyde 3-phosphate from glycerone phosphate
Step 1 of 1: triose-phosphate isomerase (EC 5.3.1.1); methylglyoxal synthase (EC 4.2.3.3). Genes: Tpi1 (MIOMAC_R00203, A0A7K5K4L3)
  D-glyceraldehyde 3-phosphate = dihydroxyacetone phosphate [RHEA:18585]
  dihydroxyacetone phosphate = methylglyoxal + phosphate [RHEA:17937]

Sub-pathway: pyruvate from D-glyceraldehyde 3-phosphate
Step 1 of 5: glyceraldehyde-3-phosphate dehydrogenase (phosphorylating) (EC 1.2.1.12); glyceraldehyde-3-phosphate dehydrogenase (NAD(P)(+)) (phosphorylating) (EC 1.2.1.59). Genes: Gapdh (MIOMAC_R08419, A0A7K5KA75)
  D-glyceraldehyde 3-phosphate + phosphate + NAD(+) = (2R)-3-phospho-glyceroyl phosphate + NADH + H(+) [RHEA:10300]
  S-nitroso-L-cysteinyl-[GAPDH] + L-cysteinyl-[protein] = L-cysteinyl-[GAPDH] + S-nitroso-L-cysteinyl-[protein] [RHEA:66684]
Step 2 of 5: phosphoglycerate kinase (EC 2.7.2.3). Genes: Pgk (MIOMAC_R06639, A0A7K5KAE9)
  (2R)-3-phosphoglycerate + ATP = (2R)-3-phospho-glyceroyl phosphate + ADP [RHEA:14801]
Step 4 of 5: phosphopyruvate hydratase (EC 4.2.1.11). Genes: Eno1 (MIOMAC_R01194, A0A7K5K9M0), Eno3 (MIOMAC_R10250, A0A7K5KLR2)
  (2R)-2-phosphoglycerate = phosphoenolpyruvate + H2O [RHEA:10164]
Step 5 of 5: pyruvate kinase (EC 2.7.1.40). Genes: Pkm (MIOMAC_R00796, A0A7K5KA73)
  pyruvate + ATP = phosphoenolpyruvate + ADP + H(+) [RHEA:18157]

Not placed at a step:
Other members. Genes: Eno2 (MIOMAC_R00204, A0A7K5K6M8), Eno4 (MIOMAC_R14493, A0A7K5KGL8)
